EMBL GEMs Enterococcus sulfureus ATCC 49903: Oxidative Phosphorylation
Organism: Enterococcus sulfureus ATCC 49903
13 reactions and 12 genes.
The model file names no subsystems; reactions are grouped by the subsystem or pathway that their identifiers have in BiGG, VMH, KEGG or MetaCyc, so a group may be only a fragment of its pathway.

- ATP [cytosol] + H2O [cytosol] + Calcium [extracellular space] → ADP [cytosol] + Calcium [cytosol] + H+ [cytosol] + Phosphate [cytosol]. Calcium transport via ABC system (EC 3.6.3.8), encoded by WP_016184885.1.
- 4 H+ [cytosol] + 0.5 O2 [cytosol] + Ubiquinol-8 [cytosol] → H2O [cytosol] + Ubiquinone-8 [cytosol] + 4 H+ [periplasm]. Cytochrome oxidase bo3 (ubiquinol-8: 4 protons) (periplasm), no gene assigned.
- Glycerol 3-phosphate + Ubiquinone-8 → Dihydroxyacetone phosphate + Ubiquinol-8 in the cytosol. Glycerol-3-phosphate dehydrogenase (ubiquinone-8), encoded by WP_016184801.1.
- L-Lactate + Ubiquinone-8 → Pyruvate + Ubiquinol-8 in the cytosol. L-Lactate dehydrogenase (ubiquinone) (EC 1.1.2.3), encoded by WP_016186162.1 and WP_016186163.1 and WP_016186164.1.
- H2O + Pyruvate + Ubiquinone-8 → Acetate + CO2 + Ubiquinol-8 in the cytosol. Pyruvate oxidase, encoded by WP_016184958.1.
- H+ + NADPH + Ubiquinone-8 → NADP+ + Ubiquinol-8 in the cytosol. NADPH Quinone Reductase (Ubiquinone-8), encoded by WP_016184829.1.
- H+ + NADPH + Ubiquinone → NADP+ + Ubiquinol in the cytosol. QRr, encoded by WP_016184829.1.
- H+ + NADPH + Oxidized thioredoxin → NADP+ + Reduced thioredoxin in the cytosol. Thioredoxin reductase (NADPH) (EC 1.8.1.9), encoded by WP_016184833.1 or WP_016185099.1 or WP_016185278.1 or WP_016186431.1 or WP_016186499.1.
- Glycerol 3-phosphate + Menaquinone 8 → Dihydroxyacetone phosphate + Menaquinol 8 in the cytosol. Glycerol-3-phosphate dehydrogenase (menaquinone-8), encoded by WP_016184801.1.
- 2 H+ [cytosol] + Menaquinol 8 [cytosol] + Nitrate [cytosol] → H2O [cytosol] + Menaquinone 8 [cytosol] + Nitrite [cytosol] + 2 H+ [extracellular space]. Nitrate reductase (Menaquinol-8), no gene assigned.
- L-Lactate + Menaquinone 8 → Menaquinol 8 + Pyruvate in the cytosol. L-Lactate dehydrogenase (menaquinone) (EC 1.1.2.3), encoded by WP_016186162.1 and WP_016186163.1 and WP_016186164.1.
- 2-Demethylmenaquinone 8 + Glycerol 3-phosphate → 2-Demethylmenaquinol 8 + Dihydroxyacetone phosphate in the cytosol. Glycerol-3-phosphate dehydrogenase (demethylmenaquinone-8) (EC 1.1.99.5), encoded by WP_016184801.1.
- 2-Demethylmenaquinol 8 [cytosol] + H+ [extracellular space] + Trimethylamine N-oxide [extracellular space] → 2-Demethylmenaquinone 8 [cytosol] + H2O [extracellular space] + Trimethylamine [extracellular space]. Trimethylamine N-oxide reductase (demethylmenaquinol 8), no gene assigned.

Genes: WP_016184885.1, WP_016184801.1, WP_016186162.1, WP_016186163.1, WP_016186164.1, WP_016184829.1, WP_016184958.1, WP_016184833.1, WP_016185099.1, WP_016185278.1, WP_016186431.1, WP_016186499.1